Tryptophan metabolism - Pseudopropionibacterium propionicum
KEGG pathway ppc00380
Organism: Pseudopropionibacterium propionicum (Prokaryotes > Bacteria > Actinomycetota > Arachnia)
Projected from a reference pathway through KEGG orthologs, so not all of it need apply to this organism.
Class: Metabolism > Amino acid metabolism

[Reactions]
  (Indol-3-yl)acetamide => Indole-3-acetate. (Indol-3-yl)acetamide + H2O <=> Indole-3-acetate + Ammonia (R03096, EC 3.5.1.4). Catalysed by amidase: HMPREF9154_1050.
  3-Hydroxykynurenamine => 4,8-Dihydroxyquinoline. 3-Hydroxykynurenamine + Oxygen <=> 4,8-Dihydroxyquinoline + Ammonia + Hydrogen peroxide (R04907, EC 1.4.3.4). Catalysed by monoamine oxidase: HMPREF9154_2801.
  2-Oxoadipate => Glutaryl-CoA. 2-Oxoadipate + CoA + NAD+ <=> Glutaryl-CoA + CO2 + NADH + H+ (R01933, EC 1.2.1.-). Catalysed by dihydrolipoyl dehydrogenase: lpdA_2 (HMPREF9154_1580), lpdA_1 (HMPREF9154_0645), HMPREF9154_2102.
  5-Hydroxykynurenamine => 4,6-Dihydroxyquinoline. 5-Hydroxykynurenamine + H2O + Oxygen <=> 4,6-Dihydroxyquinoline + Ammonia + Hydrogen peroxide + H2O (R04908, EC 1.4.3.4). Catalysed by monoamine oxidase: HMPREF9154_2801.
  Serotonin => 5-Hydroxyindoleacetaldehyde. Serotonin + H2O + Oxygen <=> 5-Hydroxyindoleacetaldehyde + Ammonia + Hydrogen peroxide (R02908, EC 1.4.3.4). Catalysed by monoamine oxidase: HMPREF9154_2801.
  Tryptamine => Indole-3-acetaldehyde. Tryptamine + H2O + Oxygen <=> Indole-3-acetaldehyde + Ammonia + Hydrogen peroxide (R02173, EC 1.4.3.4). Catalysed by monoamine oxidase: HMPREF9154_2801.
